Organism: Longicatena caecimuris. Proteins placed by automatic annotation (unreviewed entries).

Sub-pathway: L-asparagine from L-aspartate (ammonia route)
Step 1 of 1: aspartate--ammonia ligase (EC 6.3.1.1). Genes: asnA (EDD61_11128, A0A4R3TC63)
  L-aspartate + NH4(+) + ATP = L-asparagine + AMP + diphosphate + H(+) [RHEA:11372]

Pathway: L-asparagine biosynthesis (amino-acid biosynthesis) in Longicatena caecimuris.
